One subsystem of KBase model GCF_000196235.1, a genome-scale metabolic model of Arthrobacter sp. FB24: 12 reactions and 9 genes.
The model file names no subsystems; reactions are grouped by the subsystem or pathway that their identifiers have in BiGG, VMH, KEGG or MetaCyc, so a group may be only a fragment of its pathway.

reaction | equation | compartment | EC | gene rule | PMID
CoA:apo-[acyl-carrier-protein] pantetheinephosphotransferase | CoA + apo-ACP <-> Adenosine 3-5-bisphosphate + ACP | cytosol | 2.7.8.-, 2.7.8.7 | ARTH_RS14790 | -
acyl carrier protein synthase, mitochondrial | Adenosine 3-5-bisphosphate + 2 H+ + Phosphopantetheine -> H2O + CoA | cytosol | - | - | -
ATP:pantothenate 4'-phosphotransferase | ATP + PAN <-> ADP + H+ + 4-phosphopantothenate | cytosol | 2.7.1.33 | ARTH_RS19085 and ARTH_RS14800 | -
(R)-4'-Phosphopantothenate:L-cysteine ligase | CTP + L-Cysteine + 4-phosphopantothenate -> PPi + CMP + 2 H+ + (R)-4'-Phosphopantothenoyl-L-cysteine | cytosol | 6.3.2.5 | ARTH_RS11420 | -
N-[(R)-4'-Phosphopantothenoyl]-L-cysteine carboxy-lyase | H+ + (R)-4'-Phosphopantothenoyl-L-cysteine -> CO2 + Phosphopantetheine | cytosol | 4.1.1.36 | ARTH_RS11420 | -
ATP:pantetheine-4'-phosphate adenylyltransferase | ATP + Phosphopantetheine <-> PPi + Dephospho-CoA | cytosol | 2.7.7.3 | ARTH_RS12700 | -
ATP:dephospho-CoA 3'-phosphotransferase | ATP + Dephospho-CoA -> ADP + CoA + H+ | cytosol | 2.7.1.24 | - | -
(R)-4'-Phosphopantothenate:L-cysteine ligase | ATP + L-Cysteine + 4-phosphopantothenate -> PPi + AMP + 2 H+ + (R)-4'-Phosphopantothenoyl-L-cysteine | cytosol | 6.3.2.5, 6.3.2.51 | ARTH_RS11420 | -
(R)-Pantoate:NADP+ 2-oxidoreductase | NADP + Pantoate <-> NADPH + H+ + 2-Dehydropantoate | cytosol | 1.1.1.169 | ARTH_RS12870 or ARTH_RS09580 | -
5,10-Methylenetetrahydrofolate:3-methyl-2-oxobutanoate hydroxymethyltransferase | H2O + 3-Methyl-2-oxobutanoate + 5-10-Methylenetetrahydrofolate <-> Tetrahydrofolate + 2-Dehydropantoate | cytosol | 2.1.2.11 | ARTH_RS08080 | -
2,3-Dihydroxy-3-methylbutanoate:NADP+ oxidoreductase (isomerizing) | NADPH + H+ + ALCTT <-> NADP + 2,3-Dihydroxy-isovalerate | cytosol | 1.1.1.86 | ARTH_RS12870 | -
2,3-Dihydroxy-3-methylbutanoate hydro-lyase | 2,3-Dihydroxy-isovalerate -> H2O + 3-Methyl-2-oxobutanoate | cytosol | 4.2.1.9 | ARTH_RS12885 | -

Genes: ARTH_RS11420, ARTH_RS12885, ARTH_RS12700, ARTH_RS14790, ARTH_RS19085, ARTH_RS14800, ARTH_RS12870, ARTH_RS09580, ARTH_RS08080

Subsystem: Pantothenate and CoA biosynthesis